Bacteriochlorophyll biosynthesis (light-independent) in Rhodoferax fermentans

Class: Porphyrin-containing compound metabolism. Proteins placed by automatic annotation (unreviewed entries).

Member: ferredoxin:protochlorophyllide reductase (ATP-dependent) (EC 1.3.7.7). Genes: bchN (RF819_04415, A0A1T1APM8), bchL (RF819_04430, A0A1T1APN4), bchB (RF819_04420, A0A1T1APV1)
  chlorophyllide a + oxidized 2[4Fe-4S]-[ferredoxin] + 2 ADP + 2 phosphate = protochlorophyllide a + reduced 2[4Fe-4S]-[ferredoxin] + 2 ATP + 2 H2O [RHEA:28202]
Member: magnesium-protoporphyrin IX monomethyl ester (oxidative) cyclase (EC 1.14.13.81). Genes: acsF (RF819_04460, A0A1T1APQ1)
  Mg-protoporphyrin IX 13-monomethyl ester + 3 NADPH + 3 O2 + 2 H(+) = 3,8-divinyl protochlorophyllide a + 3 NADP(+) + 5 H2O [RHEA:33235]
